RNA biosynthesis > transcriptional regulation > MYB  transcription factor superfamily > transcription factor (MYB-related)
Acer truncatum, MapMan bin assignment (PLAZA 5.0)

Identifier: 15.5.2.2
Parent bin: RNA biosynthesis > transcriptional regulation > MYB  transcription factor superfamily

Genes assigned to this bin (34):
- Atru.chr1.254
- Atru.chr12.246
- Atru.chr6.3160
- Atru.chr7.2029
- Atru.chr12.1051
- Atru.chr3.47
- Atru.chr7.1567
- Atru.chr13.462
- Atru.chr13.1006
- Atru.chr3.595
- Atru.chr4.732
- Atru.chr7.1051
- Atru.chr9.777
- Atru.chr13.453
- Atru.chr5.3023
- Atru.chr11.1264
- Atru.chr3.3183
- Atru.chr3.46
- Atru.chr9.1270
- Atru.chr12.245
- Atru.chr8.2205
- Atru.chr8.1823
- Atru.chr1.923
- Atru.chr9.2376
- Atru.chr5.641
- Atru.chr3.4069
- Atru.chr5.3032
- Atru.chr5.880
- Atru.chr1.1561
- Atru.chr13.1796
- Atru.chr6.1776
- Atru.chr3.3187
- Atru.chr11.1921
- Atru.chr10.2225
